# Nutrient uptake > phosphorus assimilation > phosphate uptake > phosphate transporter (PHO1)

Organism: Lactuca sativa
Source: MapMan bin assignment (PLAZA 5.0)

Genes assigned to this bin (6):
Lsat_1_v5_gn_2_89380 Lsat_1_v5_gn_2_90021 Lsat_1_v5_gn_4_169521 Lsat_1_v5_gn_7_94440 Lsat_1_v5_gn_4_20480 Lsat_1_v5_gn_3_51921

Identifier: 25.3.2.2
Parent bin: Nutrient uptake > phosphorus assimilation > phosphate uptake
